A KEGG organism pathway
Organism: Halorussus limi (Prokaryotes > Archaea > Methanobacteriota > Halorussus)
The steps and any description are KEGG's general ones. This genome's genes are matched to them by orthology.

## Reactions
* 1-Hydroxymethylnaphthalene => 1-Naphthaldehyde. 1-Hydroxymethylnaphthalene + NAD+ <=> 1-Naphthaldehyde + NADH + H+ (R06917, EC 1.1.1.1). Catalysed by alcohol dehydrogenase, propanol-preferring: M0R89_10045, M0R89_19795.
* (2-Naphthyl)methanol => 2-Naphthaldehyde. (2-Naphthyl)methanol + NAD+ <=> 2-Naphthaldehyde + NADH + H+ (R06927, EC 1.1.1.1). Catalysed by alcohol dehydrogenase, propanol-preferring: M0R89_10045, M0R89_19795.

Name of this pathway: Naphthalene degradation - Halorussus limi
KEGG pathway halx00626
Class: Metabolism > Xenobiotics biodegradation and metabolism
